Organism: Ligilactobacillus ruminis ATCC 27782. Proteins placed by automatic annotation (unreviewed entries).

Member: thymidylate synthase (EC 2.1.1.45). Genes: thyA (LRC_09760, G2SNU0)
  dUMP + (6R)-5,10-methylene-5,6,7,8-tetrahydrofolate = 7,8-dihydrofolate + dTMP [RHEA:12104]

Pathway: dTTP biosynthesis (pyrimidine metabolism) in Ligilactobacillus ruminis ATCC 27782.
